Organism: Microbacterium azadirachtae. Proteins placed by automatic annotation (unreviewed entries).

Sub-pathway: L-glutamate 5-semialdehyde from L-glutamate
Step 1 of 2: glutamate 5-kinase (EC 2.7.2.11). Genes: proB (RL72_03638, A0A0F0K8Q5), proB (RS86_02490, A0A0F0LJ69)
  L-glutamate + ATP = L-glutamyl 5-phosphate + ADP [RHEA:14877]
Step 2 of 2: glutamate-5-semialdehyde dehydrogenase (EC 1.2.1.41). Genes: proA_3 (RL72_03637, A0A0F0KDP4), proA_2 (RS86_02491, A0A0F0LKB4)
  L-glutamate 5-semialdehyde + phosphate + NADP(+) = L-glutamyl 5-phosphate + NADPH + H(+) [RHEA:19541]

Sub-pathway: L-proline from L-glutamate 5-semialdehyde
Step 1 of 1: pyrroline-5-carboxylate reductase (EC 1.5.1.2). Genes: proC (RS86_02830, A0A0F0LGU7)
  L-proline + NAD(+) = (S)-1-pyrroline-5-carboxylate + NADH + 2 H(+) [RHEA:14105]
  L-proline + NADP(+) = (S)-1-pyrroline-5-carboxylate + NADPH + 2 H(+) [RHEA:14109]
Step 1 of 1: pyrroline-5-carboxylate reductase (EC 1.5.1.2). Genes: proC (RL72_00017, A0A0F0LTC2)
  L-proline + NADP(+) = (S)-1-pyrroline-5-carboxylate + NADPH + 2 H(+) [RHEA:14109]
  L-proline + NAD(+) = (S)-1-pyrroline-5-carboxylate + NADH + 2 H(+) [RHEA:14105]

Not placed at a step:
Other members. Genes: rocD (RL72_00443, A0A0F0L400), rocD (RS86_00251, A0A0F0LVY0)

Pathway: L-proline biosynthesis (amino-acid biosynthesis) in Microbacterium azadirachtae.
